Fructose and mannose metabolism in Kineothrix alysoides
Subsystem of Clostridium_sp__KNHs209_SEED_model (LuisSoares/MMinte), a genome-scale metabolic model of Kineothrix alysoides. It holds 9 reactions and 11 genes.
The model file names no subsystems; reactions are grouped by the subsystem or pathway that their identifiers have in BiGG, VMH, KEGG or MetaCyc, so a group may be only a fragment of its pathway.

- GTP + D-Mannose1-phosphate ⇌ PPi + GDP-mannose in the cytosol_0. GTP:alpha-D-mannose-1-phosphate guanylyltransferase (EC 2.7.7.13), encoded by fig|1469948.3.peg.3797 or fig|1469948.3.peg.3797.
- GDP-mannose → H2O + GDP-4-dehydro-D-rhamnose in the cytosol_0. GDP mannose 4 6 hydro lyase GDP 4 dehydro 6 deoxy D mannose forming (EC 4.2.1.47), encoded by fig|1469948.3.peg.3914 or fig|1469948.3.peg.3915.
- NADP + GDP-L-fucose ⇌ NADPH + H+ + GDP-4-dehydro-D-rhamnose in the cytosol_0. GDP-L-fucose:NADP+ 4-oxidoreductase (3,5-epimerizing) (EC 1.1.1.271), encoded by fig|1469948.3.peg.3796.
- ATP + D-fructose-1-phosphate ⇌ ADP + H+ + D-fructose-1,6-bisphosphate in the cytosol_0. ATP:D-fructose-1-phosphate 6-phosphotransferase (EC 2.7.1.56), encoded by fig|1469948.3.peg.3485.
- D-fructose-1-phosphate ⇌ Glycerone-phosphate + D-Glyceraldehyde in the cytosol_0. D-Fructose 1-phosphate D-glyceraldehyde-3-phosphate-lyase (EC 4.1.2.13), encoded by fig|1469948.3.peg.3141 or fig|1469948.3.peg.3653.
- L-Rhamnulose 1-phosphate ⇌ Glycerone-phosphate + L-Lactaldehyde in the cytosol_0. L-Rhamnulose-1-phosphate lactaldehyde-lyase (EC 4.1.2.19), encoded by fig|1469948.3.peg.2354.
- NAD + Sorbitol ⇌ NADH + H+ + D-Fructose in the cytosol_0. D-Glucitol:NAD+ 2-oxidoreductase (EC 1.1.1.124, 1.1.1.138, 1.1.1.14), encoded by fig|1469948.3.peg.3290.
- L-Rhamnose ⇌ L-Rhamnulose in the cytosol_0. L-Rhamnose ketol-isomerase (EC 5.3.1.14), encoded by fig|1469948.3.peg.2355 or fig|1469948.3.peg.2355.
- ATP + L-Rhamnulose ⇌ ADP + H+ + L-Rhamnulose 1-phosphate in the cytosol_0. ATP:L-rhamnulose 1-phosphotransferase (EC 2.7.1.5), encoded by fig|1469948.3.peg.2356.

Genes: fig|1469948.3.peg.3914, fig|1469948.3.peg.3915, fig|1469948.3.peg.3797, fig|1469948.3.peg.3485, fig|1469948.3.peg.2356, fig|1469948.3.peg.3141, fig|1469948.3.peg.3653, fig|1469948.3.peg.3796, fig|1469948.3.peg.3290, fig|1469948.3.peg.2355, fig|1469948.3.peg.2354